One subsystem of AGORA2 Brachyspira aalborgi PC5099IV, a genome-scale metabolic model of Brachyspira aalborgi PC5099IV, version 2.01: 13 reactions and 19 genes.

1. acetaldehyde dehydrogenase (acetylating), EC 1.2.1.10
   Acetaldehyde + CoA + NAD+ ⇌ Acetyl-CoA + H+ + NADH  (cytosol)
   Genes: Brachyspira_aalborgi_PC5099IV__.RAST.CDS.2241

2. Acetyl-CoA:carbon-dioxide ligase (ADP-forming), EC 6.4.1.2
   Acetyl-CoA + Carboxybiotin-carboxyl-carrier protein → Holocarboxylase (biotin covalent bound to Lys residue of apoC) + Malonyl-CoA  (cytosol)
   Genes: Brachyspira_aalborgi_PC5099IV__.RAST.CDS.1152 and Brachyspira_aalborgi_PC5099IV__.RAST.CDS.1152

3. Pyruvate-flavodoxin oxidoreductase (EC 1.2.7.-), EC 1.2.7.1
   Acetyl-CoA + CO2 + Reduced ferredoxin ⇌ CoA + Oxidized ferredoxin + H+ + Pyruvate  (cytosol)
   Genes: Brachyspira_aalborgi_PC5099IV__.RAST.CDS.2372 or Brachyspira_aalborgi_PC5099IV__.RAST.CDS.2373 or Brachyspira_aalborgi_PC5099IV__.RAST.CDS.2373 or Brachyspira_aalborgi_PC5099IV__.RAST.CDS.2372

4. phosphotransacetylase, EC 2.3.1.8
   Acetyl-CoA + phosphate ⇌ Acetyl phosphate + CoA  (cytosol)
   Genes: Brachyspira_aalborgi_PC5099IV__.RAST.CDS.2426

5. acetate kinase, EC 2.7.2.1
   Acetate + ATP ⇌ Acetyl phosphate + ADP  (cytosol)
   Genes: Brachyspira_aalborgi_PC5099IV__.RAST.CDS.420

6. alcohol dehydrogenase (glycerol), EC 1.1.1.1
   D-Glyceraldehyde + H+ + NADH ⇌ Glycerol + NAD+  (cytosol)
   Genes: Brachyspira_aalborgi_PC5099IV__.RAST.CDS.1679 or Brachyspira_aalborgi_PC5099IV__.RAST.CDS.2241 or Brachyspira_aalborgi_PC5099IV__.RAST.CDS.430 or Brachyspira_aalborgi_PC5099IV__.RAST.CDS.610

7. alcohol dehydrogenase (butanol), EC 1.1.1.-
   butanol + NAD+ ⇌ Butanal + H+ + NADH  (cytosol)
   Genes: unknown gene and Brachyspira_aalborgi_PC5099IV__.RAST.CDS.2036

8. Dihydroxyacetone phosphotransferase, EC 2.7.1.121
   glycerone + Phosphoenolpyruvate → Dihydroxyacetone phosphate + Pyruvate  (cytosol)
   Genes: Brachyspira_aalborgi_PC5099IV__.RAST.CDS.1381 or Brachyspira_aalborgi_PC5099IV__.RAST.CDS.1381 or Brachyspira_aalborgi_PC5099IV__.RAST.CDS.1381 or Brachyspira_aalborgi_PC5099IV__.RAST.CDS.1382 or Brachyspira_aalborgi_PC5099IV__.RAST.CDS.1381 or Brachyspira_aalborgi_PC5099IV__.RAST.CDS.1383

9. L-Lactate dehydrogenase, irreversible
   2 Ferricytochrome c + L-lactate → 2 Ferrocytochrome C + 2 H+ + Pyruvate  (cytosol)
   Genes: Brachyspira_aalborgi_PC5099IV__.RAST.CDS.860 or Brachyspira_aalborgi_PC5099IV__.RAST.CDS.1282 or Brachyspira_aalborgi_PC5099IV__.RAST.CDS.1924 or Brachyspira_aalborgi_PC5099IV__.RAST.CDS.1104

10. L-Lactate dehydrogenase (ubiquinone), EC 1.1.2.3
   L-lactate + Ubiquinone-8 → Pyruvate + Ubiquinol-8  (cytosol)
   Genes: Brachyspira_aalborgi_PC5099IV__.RAST.CDS.860 or Brachyspira_aalborgi_PC5099IV__.RAST.CDS.1924 or Brachyspira_aalborgi_PC5099IV__.RAST.CDS.1282 or Brachyspira_aalborgi_PC5099IV__.RAST.CDS.1104

11. L-Lactate dehydrogenase (menaquinone), EC 1.1.2.3
   L-lactate + Menaquinone 8 → Menaquinol 8 + Pyruvate  (cytosol)
   Genes: Brachyspira_aalborgi_PC5099IV__.RAST.CDS.1924 or Brachyspira_aalborgi_PC5099IV__.RAST.CDS.1282 or Brachyspira_aalborgi_PC5099IV__.RAST.CDS.860 or Brachyspira_aalborgi_PC5099IV__.RAST.CDS.1104

12. Hydroxyacylglutathione Hydrolase, EC 3.1.2.6
   H2O + (R)-S-lactoylglutathionate(1-) → Reduced glutathione + H+ + D-lactate  (cytosol)
   Genes: Brachyspira_aalborgi_PC5099IV__.RAST.CDS.1646

13. Lactoylglutathione Lyase, EC 4.4.1.5
   Reduced glutathione + methylglyoxal → (R)-S-lactoylglutathionate(1-)  (cytosol)
   Genes: Brachyspira_aalborgi_PC5099IV__.RAST.CDS.31

Subsystem: Pyruvate metabolism